Pathway: NF-kappa B signaling pathway - Macaca nemestrina (pig-tailed macaque)
KEGG pathway mni04064
Organism: Macaca nemestrina (pig-tailed macaque) (Eukaryotes > Animals > Mammals > Primates)
Derived from the reference map by orthology, which does not show that the pathway is active here.
Class: Environmental Information Processing > Signal transduction

Nuclear factor-kappa B (NF-kappa B) is the generic name of a family of transcription factors that function as dimers and regulate genes involved in immunity, inflammation and cell survival. There are several pathways leading to NF-kappa B-activation. The canonical pathway is induced by tumour necrosis factor-alpha (TNF-alpha), interleukin-1 (IL-1) or byproducts of bacterial and viral infections. This pathway relies on IKK- mediated IkappaB-alpha phosphorylation on Ser32 and 36, leading to its degradation, which allows the p50/p65 NF-kappa B dimer to enter the nucleus and activate gene transcription. Atypical pathways are IKK-independent and rely on phosphorylation of IkappaB-alpha on Tyr42 or on Ser residues in IkappaB-alpha PEST domain. The non-canonical pathway is triggered by particular members of the TNFR superfamily, such as lymphotoxin-beta (LT-beta) or BAFF. It involves NIK and IKK-alpha-mediated p100 phosphorylation and processing to p52, resulting in nuclear translocation of p52/RelB heterodimers.

## Interactions and regulation (reference wiring, genes placed by orthology)
105471202 [TRBV] binds ZAP70.
ZAP70 activates LAT by phosphorylation.
LAT activates PLCG1.
PRKCQ activates CARD10/CARD11/CARD14 by phosphorylation.
IL1B activates IL1R1.
IL1R1 activates the complex of IRAK1/IRAK4 + MYD88 + TRAF6.
The complex of IRAK1/IRAK4 + MYD88 + TRAF6 activates the complex of TAB1/TAB2/TAB3 + MAP3K7.
105489886 [IGH] binds SYK.
SYK activates BTK by phosphorylation.
The complex of BTK + BLNK activates PLCG2.
PRKCB activates CARD10/CARD11/CARD14 by phosphorylation.
TNF activates TNFRSF1A.
TNFRSF1A activates the complex of TRAF2/TRAF5 + RIPK1 + TRADD.
The complex of TRAF2/TRAF5 + RIPK1 + TRADD activates the complex of TAB1/TAB2/TAB3 + MAP3K7.
EDA activates EDAR.
EDAR binds EDARADD.
EDARADD binds TRAF6.
TRAF6 activates the complex of TAB1/TAB2/TAB3 + MAP3K7.
EDA activates EDA2R.
EDA2R binds the complex of TRAF3 + TRAF6.
The complex of TRAF3 + TRAF6 activates the complex of TAB1/TAB2/TAB3 + MAP3K7.
BIRC2/BIRC3 ubiquitinates RIPK1.
CYLD inhibits TRAF6.
MAP3K7 activates IKBKB by phosphorylation.
IKBKB phosphorylates NFKBIA.
NFKBIA dissociates from the complex of NFKB1 + RELA.
The complex of NFKB1 + RELA induces expression of BIRC2/BIRC3, XIAP, BCL2L1, BCL2, GADD45B/GADD45A/GADD45G, TRAF1/TRAF2, BCL2A1, NFKB2, CXCL8, IL1B, TNF, TNFAIP3, NFKBIA, PTGS2, 105468575 [CCL4]/105485102 [CCL4], CXCL1 group (CXCL1, 105471157 [CXCL1_2_3], 105477292 [CXCL1_2_3], 105477387 [CXCL1_2_3]) and VCAM1.
NFKB1 induces expression of CFLAR.
CD14 activates TLR4.
TLR4 activates the complex of TIRAP + MYD88 and the complex of TICAM2 + TICAM1.
The complex of TICAM2 + TICAM1 activates the complex of RIPK1 + TRAF6.
The complex of RIPK1 + TRAF6 activates the complex of TAB1/TAB2/TAB3 + MAP3K7.
The complex of TIRAP + MYD88 activates the complex of IRAK1/IRAK4 + TRAF6.
The complex of IRAK1/IRAK4 + TRAF6 activates the complex of TAB1/TAB2/TAB3 + MAP3K7.
TRIM25 ubiquitinates RIGI.
RIGI activates TRAF2/TRAF6.
TRAF2/TRAF6 activates the complex of TAB1/TAB2/TAB3 + MAP3K7.
PPP1R13L inhibits RELA.
CD40LG activates CD40.
CD40 binds TRAF6 and the complex of TRAF2 + TRAF3.
The complex of TRAF2 + TRAF3 activates MAP3K14.
MAP3K14 activates CHUK by phosphorylation.
CHUK activates NFKB2 by phosphorylation.
BIRC2/BIRC3 ubiquitinates TRAF3.
CSNK2A2/CSNK2A1/CSNK2B phosphorylates NFKBIA.
NFKBIA dissociates from the complex of NFKB1 + RELA.
The complex of NFKB1 + RELA induces expression of BCL2L1 and BCL2A1.
NFKBIA dissociates from the complex of NFKB1 + RELA.
The complex of NFKB1 + RELA induces expression of PLAU and BCL2L1.
TNFSF11 activates TNFRSF11A.
TNFRSF11A binds the complex of TRAF6 + TRAF2.
The complex of TRAF6 + TRAF2 activates MAP3K14 and the complex of TAB1/TAB2/TAB3 + MAP3K7.
The complex of LTA + LTB activates LTBR.
LTBR binds the complex of TRAF2 + TRAF5 and the complex of TRAF2 + TRAF3.
The complex of TRAF2 + TRAF5 activates MAP3K14.
MAP3K14 activates the complex of TAB1/TAB2/TAB3 + MAP3K7.
The complex of TRAF2 + TRAF3 activates MAP3K14.
TNFSF14 activates LTBR.
TNFSF13B activates TNFRSF13C.
TNFRSF13C binds the complex of TRAF2 + TRAF3.
The complex of TRAF2 + TRAF3 activates MAP3K14 and BTK.
BTK activates the complex of 105471007 [IKBKG] + CHUK + IKBKB.
EDA2R binds the complex of TRAF3 + TRAF6.
The complex of TRAF3 + TRAF6 activates MAP3K14.
NFKB2 induces expression of CCL13, CCL19, CCL21, CXCL12, TNFSF13B and ICAM1.

## Genes
PLCG1 (105496357): 1-phosphatidylinositol 4,5-bisphosphate phosphodiesterase gamma-1 isoform X1 [K01116; EC 3.1.4.11]
PLAU (105466007): urokinase-type plasminogen activator isoform X1 [K01348; EC 3.4.21.73]
BCL2 (105477002): apoptosis regulator Bcl-2 [K02161]
BCL2A1 (105493112): hematopoietic Bcl-2-related protein A1 [K02162]
NFKB1 (105486337): nuclear factor NF-kappa-B p105 subunit isoform X3 [K02580]
RIPK1 (105487318): receptor-interacting serine/threonine-protein kinase 1 isoform X1 [K02861; EC 2.7.11.1]
CSNK2A2 (105491514): casein kinase II subunit alpha' [K03097; EC 2.7.11.1]
CSNK2A1 (105496130): casein kinase II subunit alpha isoform X1 [K03097; EC 2.7.11.1]
CSNK2B (105497628): casein kinase II subunit beta isoform X1 [K03115]
TNF (105497642): tumor necrosis factor isoform X2 [K03156]
LTB (105497638): lymphotoxin beta (TNF superfamily, member 3) [K03157]
TNFRSF1A (105484176): tumor necrosis factor receptor superfamily member 1A [K03158]
LTBR (105484178): lymphotoxin beta receptor TNFR superfamily member 3 [K03159]
CD40 (105496469): tumor necrosis factor receptor superfamily member 5 [K03160]
CD40LG (105481370): tumor necrosis factor ligand superfamily member 5 [K03161]
TRADD (105491441): tumor necrosis factor receptor type 1-associated DEATH domain protein isoform X2 [K03171]
TRAF1 (105487148): TNF receptor-associated factor 1 [K03172]
TRAF2 (105471953): TNF receptor-associated factor 2 isoform X1 [K03173; EC 2.3.2.27]
TRAF3 (105467377): TNF receptor-associated factor 3 isoform X1 [K03174]
TRAF6 (105471571): TNF receptor-associated factor 6 [K03175; EC 2.3.2.27]
IL1R1 (105490126): interleukin 1 receptor type I [K04386]
CD14 (105467032): monocyte differentiation antigen CD14 [K04391]
GADD45B (105485789): growth arrest and DNA damage-inducible protein GADD45 beta [K04402]
GADD45A (105498437): growth arrest and DNA damage-inducible protein GADD45 alpha [K04402]
GADD45G (105498812): growth arrest and DNA damage-inducible protein GADD45 gamma [K04402]
TAB1 (105464421): TAK1-binding protein 1 [K04403]
TAB2 (105489001): TGF-beta-activated kinase 1 and MAP3K7-binding protein 2 isoform X1 [K04404]
MAP3K7 (105496641): mitogen-activated protein kinase kinase kinase 7 isoform X1 [K04427; EC 2.7.11.25]
MAP3K14 (105468661): mitogen-activated protein kinase kinase kinase 14 [K04466; EC 2.7.11.25]
CHUK (105478402): inhibitor of nuclear factor kappa-B kinase subunit alpha isoform X1 [K04467; EC 2.7.11.10]
NFKB2 (105478350): nuclear factor of kappa light polypeptide gene enhancer in B-cells 2 [K04469]
IL1B (105471787): interleukin-1 beta [K04519]
BCL2L1 (105496162): bcl-2-like protein 1 isoform X1 [K04570]
CFLAR (105468108): CASP8 and FADD-like apoptosis regulator isoform X1 [K04724]
XIAP (105468434): E3 ubiquitin-protein ligase XIAP [K04725; EC 2.3.2.27]
ATM (105493755): serine-protein kinase ATM [K04728; EC 2.7.11.1]
MYD88 (105480196): myeloid differentiation primary response protein MyD88 [K04729]
IRAK1 (105467308): interleukin-1 receptor-associated kinase 1 [K04730; EC 2.7.11.1]
IRAK4 (105470108): interleukin-1 receptor-associated kinase 4 isoform X1 [K04733; EC 2.7.11.1]
NFKBIA (105477978): NF-kappa-B inhibitor alpha [K04734]
RELA (105469585): transcription factor p65 isoform X1 [K04735]
TNFRSF11A (105477014): tumor necrosis factor receptor superfamily member 11A [K05147]
TNFRSF13C (105464546): tumor necrosis factor receptor superfamily member 13C [K05151]
EDAR (105471842): tumor necrosis factor receptor superfamily member EDAR [K05162]
EDA2R (105476691): tumor necrosis factor receptor superfamily member 27 [K05163]
LBP (105496327): lipopolysaccharide-binding protein [K05399]
LY96 (105483574): lymphocyte antigen 96 [K05400]
TIRAP (105476239): toll-interleukin 1 receptor (TIR) domain-containing adaptor protein [K05403]
TICAM2 (105499997): TRIF-related adaptor molecule [K05409]
LTA (105497641): lymphotoxin alpha (TNF superfamily, member 1) [K05468]
TNFSF11 (105491723): tumor necrosis factor ligand superfamily member 11 isoform X1 [K05473]
TNFSF13B (105485318): tumor necrosis factor ligand superfamily member 13B [K05476]
TNFSF14 (105484608): tumor necrosis factor ligand superfamily member 14 [K05477]
EDA (105476675): ectodysplasin-A [K05480]
105471157: growth-regulated alpha protein-like [K05505]
105477292: uncharacterized protein LOC105477292 [K05505]
CXCL1 (105477297): growth-regulated alpha protein [K05505]
105477387: C-X-C motif chemokine 3-like [K05505]
CCL19 (105485701): C-C motif chemokine 19 [K05512]
TICAM1 (105485089): TIR domain-containing adapter molecule 1 [K05842]
LYN (105482277): tyrosine-protein kinase Lyn isoform X1 [K05854; EC 2.7.10.2]
SYK (105498823): tyrosine-protein kinase SYK [K05855; EC 2.7.10.2]
LCK (105494636): tyrosine-protein kinase Lck isoform X1 [K05856; EC 2.7.10.2]
PLCG2 (105491204): 1-phosphatidylinositol 4,5-bisphosphate phosphodiesterase gamma-2 isoform X1 [K05859; EC 3.1.4.11]
ICAM1 (105476548): intercellular adhesion molecule 1 [K06490]
VCAM1 (105485470): vascular cell adhesion molecule 1 [K06527]
105489886: immunoglobulin heavy variable 4-4 [K06856]
IKBKB (105476527): inhibitor of nuclear factor kappa-B kinase subunit beta isoform X1 [K07209; EC 2.7.11.10]
105471007: LOW QUALITY PROTEIN: NF-kappa-B essential modulator-like [K07210]
ZAP70 (105490058): tyrosine-protein kinase ZAP-70 [K07360; EC 2.7.10.2]
LAT (105482859): linker for activation of T-cells family member 1 isoform X1 [K07362]
CARD11 (105483390): caspase recruitment domain-containing protein 11 [K07367]
BCL10 (105482764): B-cell CLL/lymphoma 10 [K07368]
MALT1 (105477057): mucosa-associated lymphoid tissue lymphoma translocation protein 1 isoform X1 [K07369; EC 3.4.22.-]
BTK (105499313): tyrosine-protein kinase BTK isoform X1 [K07370; EC 2.7.10.2]
BLNK (105478465): B-cell linker protein [K07371]
CYLD (105492255): ubiquitin carboxyl-terminal hydrolase CYLD isoform X1 [K08601; EC 3.4.19.12]
TRAF5 (105493576): TNF receptor-associated factor 5 isoform X1 [K09849]
CXCL8 (105477300): interleukin-8 precursor [K10030]
CXCL12 (105486587): stromal cell-derived factor 1 isoform X1 [K10031]
PIDD1 (105494157): leucine-rich repeats and death domain-containing protein [K10130]
TLR4 (105487117): toll-like receptor 4 precursor [K10160]
UBE2I (105485861): ubiquitin-conjugating enzyme E2 I [K10577]
TRIM25 (105476789): E3 ubiquitin/ISG15 ligase TRIM25 [K10652; EC 2.3.2.27]
105471202: LOW QUALITY PROTEIN: uncharacterized protein LOC105471202 [K10785]
TNFAIP3 (105465697): tumor necrosis factor alpha-induced protein 3 [K11859; EC 3.4.19.12]
PTGS2 (105484600): prostaglandin G/H synthase 2 [K11987; EC 1.14.99.1]
RIGI (105485638): probable ATP-dependent RNA helicase DDX58 isoform X1 [K12646; EC 5.6.2.6]
TAB3 (105490353): TAK1-binding protein 3 [K12793]
105468575: C-C motif chemokine 4 [K12964]
105485102: C-C motif chemokine 4 [K12964]
BIRC2 (105493720): baculoviral IAP repeat-containing protein 2 isoform X1 [K16060]
BIRC3 (105493721): baculoviral IAP repeat-containing protein 3 [K16060]
CCL21 (105485700): C-C motif chemokine 21 [K16062]
PIAS4 (105485384): E3 SUMO-protein ligase PIAS4 isoform X1 [K16065; EC 2.3.2.27]
ERC1 (105484242): ELKS/RAB6-interacting/CAST family member 1 [K16072]
CCL13 (105485158): C-C motif chemokine 13 [K16595]
PRKCQ (105494358): protein kinase C theta type isoform X1 [K18052; EC 2.7.11.13]
PRKCB (105485029): protein kinase C beta type isoform X1 [K19662; EC 2.7.11.13]
CARD10 (105464486): caspase recruitment domain-containing protein 10 [K20912]
CARD14 (105469273): caspase recruitment domain-containing protein 14 [K20913]
EDARADD (105474618): ectodysplasin-A receptor-associated adapter protein [K23324]
PARP1 (105478612): poly [ADP-ribose] polymerase 1 [K24070; EC 2.4.2.30]
PPP1R13L (105478547): RelA-associated inhibitor [K27356]
